Arginine biosynthesis in Pluralibacter gergoviae FB2

Genome GCF_000757785.1 (Gammaproteobacteria); 11 of 12 orthologous groups present.

- ArgA, N-acetylglutamate synthase (COG1246; EC 2.3.1.1): LG71_RS04420 (WP_043081484.1, 313 aa), LG71_RS09060 (WP_043082208.1, 443 aa)
  L-glutamate + acetyl-CoA = N-acetyl-L-glutamate + CoA + H(+)
- ArgB, N-acetylglutamate kinase (COG0548; EC 2.7.2.8): LG71_RS04670 (WP_098940843.1, 258 aa), LG71_RS09060 (WP_043082208.1, 443 aa)
  N-acetyl-L-glutamate + ATP = N-acetyl-L-glutamyl 5-phosphate + ADP
- ArgC, N-acetyl-gamma-glutamylphosphate reductase (COG0002; EC 1.2.1.38): LG71_RS04665 (WP_043081533.1, 334 aa)
  N-acetyl-L-glutamate 5-semialdehyde + phosphate + NADP(+) = N-acetyl-L-glutamyl 5-phosphate + NADPH + H(+)
- ArgD, Acetylornithine aminotransferase (COG0160; EC 2.6.1.11): LG71_RS01690 (WP_043080979.1, 421 aa), LG71_RS05855 (WP_043081740.1, 427 aa), LG71_RS21600 (WP_043085358.1, 445 aa), LG71_RS21845 (WP_043086736.1, 459 aa), LG71_RS23100 (WP_043085761.1, 447 aa)
  N(2)-acetyl-L-ornithine + 2-oxoglutarate = N-acetyl-L-glutamate 5-semialdehyde + L-glutamate
- ArgD, Acetylornithine aminotransferase (COG4992; EC 2.6.1.11;EC 2.6.1.17): LG71_RS00035 (WP_169804719.1, 459 aa), LG71_RS02770 (WP_043081162.1, 407 aa)
  N(2)-acetyl-L-ornithine + 2-oxoglutarate = N-acetyl-L-glutamate 5-semialdehyde + L-glutamate; N-succinyl-(2S,6S)-2,6-diaminopimelate + 2-oxoglutarate = (S)-2-succinylamino-6-oxoheptanedioate + L-glutamate
- ArgE, Acetylornithine deacetylase (COG0624; EC 3.5.1.16): LG71_RS04660 (WP_043081532.1, 383 aa), LG71_RS11000 (WP_043082589.1, 375 aa), LG71_RS13610 (WP_043083176.1, 403 aa), LG71_RS20855 (WP_043085162.1, 382 aa), LG71_RS21450 (WP_043085315.1, 370 aa)
  N(2)-acetyl-L-ornithine + H2O = L-ornithine + acetate
- CarA, Carbamoylphosphate synthase small subunit (COG0505; EC 6.3.5.5): LG71_RS24310 (WP_043086058.1, 382 aa)
  hydrogencarbonate + L-glutamine + 2 ATP + H2O = carbamoyl phosphate + L-glutamate + 2 ADP + phosphate + 2 H(+)
- CarB, Carbamoylphosphate synthase large subunit (COG0458; EC 6.3.5.5): LG71_RS24305 (WP_043086056.1, 1074 aa)
  hydrogencarbonate + L-glutamine + 2 ATP + H2O = carbamoyl phosphate + L-glutamate + 2 ADP + phosphate + 2 H(+)
- ArgF, Ornithine carbamoyltransferase (COG0078; EC 2.1.3.3): LG71_RS00730 (WP_043080804.1, 334 aa), LG71_RS13620 (WP_043083180.1, 395 aa)
  carbamoyl phosphate + L-ornithine = L-citrulline + phosphate + H(+)
- ArgG, Argininosuccinate synthase (COG0137; EC 6.3.4.5): LG71_RS01035 (WP_043080866.1, 448 aa)
  L-citrulline + L-aspartate + ATP = 2-(N(omega)-L-arginino)succinate + AMP + diphosphate + H(+)
- ArgH, Argininosuccinate lyase (COG0165; EC 4.3.2.1): LG71_RS04675 (WP_043081535.1, 457 aa)
  2-(N(omega)-L-arginino)succinate = fumarate + L-arginine
Not found in this genome: ArgJ (COG1364)
